# Sulfur relay system - Sinocyclocheilus rhinocerous
KEGG pathway srx04122
Organism: Sinocyclocheilus rhinocerous (Eukaryotes > Animals > Fishes > Cypriniformes)
Genes are placed on KEGG's reference pathway by orthology. The organism may not use every step.
Class: Genetic Information Processing > Folding, sorting and degradation

[Interactions and regulation (reference wiring, genes placed by orthology)]
* Key: -> activation, -| inhibition, => induced expression, =| repressed expression, --- binding, -+- dissociation, ..> indirect effect, -/- lost interaction, ... state change.
* 107727180 [iscS]/107727777 [iscS]/107736466 [iscS] -> mpst
* mpst -> mocs3/107736978 [MOCS3]
* 107727180 [iscS]/107727777 [iscS]/107736466 [iscS] -> mocs3/107736978 [MOCS3]
* urm1/107744237 [URM1] -> mocs3/107736978 [MOCS3]
* 107744090 [MOCS2B] --- mocs3/107736978 [MOCS3]; mocs2

[Genes]
* mpst (107748814): 3-mercaptopyruvate sulfurtransferase [K01011; EC 2.8.1.1, 2.8.1.2]
* 107744090: molybdopterin synthase catalytic subunit-like isoform X1 [K03635; EC 2.8.1.12]
* 107727180: cysteine desulfurase, mitochondrial-like [K04487; EC 2.8.1.7]
* 107727777: LOW QUALITY PROTEIN: cysteine desulfurase, mitochondrial-like [K04487; EC 2.8.1.7]
* 107736466: cysteine desulfurase, mitochondrial-like [K04487; EC 2.8.1.7]
* 107736978: adenylyltransferase and sulfurtransferase MOCS3-like [K11996; EC 2.7.7.80, 2.8.1.11]
* mocs3 (107737282): adenylyltransferase and sulfurtransferase MOCS3 [K11996; EC 2.7.7.80, 2.8.1.11]
* urm1 (107713321): ubiquitin-related modifier 1-like [K12161]
* 107744237: ubiquitin-related modifier 1-like isoform X1 [K12161]
* ctu2 (107730154): cytoplasmic tRNA 2-thiolation protein 2 [K14169]
* mocs2 (107713337): molybdopterin synthase sulfur carrier subunit [K21232]
